CTP biosynthesis via de novo pathway in Aedoeadaptatus coxii

Class: Pyrimidine metabolism. Proteins placed by automatic annotation (unreviewed entries).

Sub-pathway: UDP from UMP (UMPK route)
Step 1 of 1: UMP kinase (EC 2.7.4.22). Genes: pyrH (HMPREF1863_01599, A0A134ABK3)
  UMP + ATP = UDP + ADP [RHEA:24400]

Sub-pathway: CTP from UDP
Step 2 of 2: CTP synthase (glutamine hydrolyzing) (EC 6.3.4.2). Genes: pyrG (HMPREF1863_00034, A0A134ALJ3)
  UTP + L-glutamine + ATP + H2O = CTP + L-glutamate + ADP + phosphate + 2 H(+) [RHEA:26426]
  UTP + NH4(+) + ATP = CTP + ADP + phosphate + 2 H(+) [RHEA:16597]
  L-glutamine + H2O = L-glutamate + NH4(+) [RHEA:15889]
